Organism: Aspergillus tubingensis CBS 134.48. Proteins placed by automatic annotation (unreviewed entries).

Member: UDP-glucose--hexose-1-phosphate uridylyltransferase (EC 2.7.7.12). Genes: ASPTUDRAFT_187662 (A0A1L9NAE0)
  alpha-D-galactose 1-phosphate + UDP-alpha-D-glucose = alpha-D-glucose 1-phosphate + UDP-alpha-D-galactose [RHEA:13989]
Member: UDP-glucose 4-epimerase (EC 5.1.3.2). Genes: ASPTUDRAFT_60264 (A0A1L9NK53)
  UDP-alpha-D-glucose = UDP-alpha-D-galactose [RHEA:22168]

Pathway: galactose metabolism (carbohydrate metabolism) in Aspergillus tubingensis CBS 134.48.
